A KEGG organism pathway
Organism: Methanosphaerula palustris (Prokaryotes > Archaea > Methanobacteriota > Methanosphaerula)
The steps and any description are KEGG's general ones. This genome's genes are matched to them by orthology.

[Reaction sequence 1]
1. L-Serine => O-Acetyl-L-serine. L-Serine + Acetyl-CoA <=> O-Acetyl-L-serine + CoA (R00586, EC 2.3.1.30). Catalysed by serine O-acetyltransferase: Mpal_0586, Mpal_1220, Mpal_1690, Mpal_1898.
2. O-Acetyl-L-serine + Hydrogen sulfide => L-Cysteine. O-Acetyl-L-serine + Hydrogen sulfide <=> L-Cysteine + Acetate (R00897, EC 2.5.1.47). Catalysed by cysteine synthase: Mpal_1219.

[Further reactions]
- 3'-Phosphoadenylyl sulfate => Sulfite. Thioredoxin + 3'-Phosphoadenylyl sulfate <=> Thioredoxin disulfide + Sulfite + Adenosine 3',5'-bisphosphate (R02021, EC 1.8.4.8). Catalysed by phosphoadenosine phosphosulfate reductase: Mpal_2089.
- Sulfite <=> Hydrogen sulfide. Hydrogen sulfide + 3 NADP+ + 3 H2O <=> Sulfite + 3 NADPH + 3 H+ (R00858, EC 1.8.1.2). Catalysed by anaerobic sulfite reductase subunit C: Mpal_0206.
- Thiosulfate => Sulfate. Thiosulfate + 5 H2O + 8 Ferricytochrome c <=> 2 Sulfate + 8 Ferrocytochrome c + 10 H+ (R10151). Catalysed by S-sulfosulfanyl-L-cysteine sulfohydrolase: Mpal_0972.
- Sulfite <=> Hydrogen sulfide. Sulfite + 3 NADH + 3 H+ <=> Hydrogen sulfide + 3 NAD+ + 3 H2O (R10146). Catalysed by anaerobic sulfite reductase subunit C: Mpal_0206.
- L-Homoserine => O-Succinyl-L-homoserine. Succinyl-CoA + L-Homoserine <=> CoA + O-Succinyl-L-homoserine (R01777, EC 2.3.1.46). Catalysed by homoserine O-acetyltransferase/O-succinyltransferase: Mpal_1161, Mpal_1207.

[Other genes on the map]
- Mpal_1077: sulfonate transport system substrate-binding protein [K15553]
- Mpal_1076: sulfonate transport system permease protein [K15554]
- Mpal_1075: ABC transporter related [K15555; EC 7.6.2.14]

Name of this pathway: Sulfur metabolism - Methanosphaerula palustris
KEGG pathway mpl00920
Class: Metabolism > Energy metabolism

[Modules complete in this genome]
- Cysteine biosynthesis, serine => cysteine (M00021)
